Lipid IV(A) biosynthesis in Leersia perrieri

Class: Glycolipid biosynthesis. Proteins placed by automatic annotation (unreviewed entries).

Sub-pathway: lipid IV(A) from (3R)-3-hydroxytetradecanoyl-[acyl-carrier-protein] and UDP-N-acetyl-alpha-D-glucosamine
Step 2 of 6: UDP-3-O-acyl-N-acetylglucosamine deacetylase (EC 3.5.1.108). Genes: LPERR03G08030 (A0A0D9VRE4)
  a UDP-3-O-[(3R)-3-hydroxyacyl]-N-acetyl-alpha-D-glucosamine + H2O = a UDP-3-O-[(3R)-3-hydroxyacyl]-alpha-D-glucosamine + acetate [RHEA:67816]

Not placed at a step:
Other members. Genes: LPERR07G00120 (A0A0D9WUI6)
